Organism: Helianthus annuus
Source: MapMan bin assignment (PLAZA 5.0)

Genes assigned to this bin (4):
HanXRQChr05g0157291, HanXRQChr06g0165821, HanXRQChr12g0359471, HanXRQChr17g0533721

MapMan bin: RNA processing > pre-mRNA splicing > spliceosome assembly and disassembly > RNA helicase activities > RNA helicase (Brr2)
Identifier: 16.2.7.1.4
Parent bin: RNA processing > pre-mRNA splicing > spliceosome assembly and disassembly > RNA helicase activities
